Tyrosine metabolism in Rhodonellum psychrophilum GCM71 DSM 17998
Subsystem of EMBL GEMs Rhodonellum psychrophilum GCM71 DSM 17998, a genome-scale metabolic model of Rhodonellum psychrophilum GCM71 DSM 17998. It holds 5 reactions and 4 genes.
The model file names no subsystems; reactions are grouped by the subsystem or pathway that their identifiers have in BiGG, VMH, KEGG or MetaCyc, so a group may be only a fragment of its pathway.

1. 4 Hydroxyphenylpyruvateoxygen oxidoreductase (34HPPOR), EC 1.13.11.27
   3-(4-Hydroxyphenyl)pyruvate + O2 => CO2 + Homogentisate  (cytosol)
   Genes: WP_019600236.1

2. Homogentisateoxygen 1 2 oxidoreductase  decyclizing (HGNTOR), EC 1.13.11.5
   O2 + Homogentisate => H+ + 4 Maleylacetoacetate  (cytosol)
   Genes: WP_019597523.1

3. Maleylacetoacetate isomerase (MACACI), EC 5.2.1.2
   4 Maleylacetoacetate => 4 Fumarylacetoacetate  (cytosol)

4. Fumarylacetoacetase (FUMAC), EC 3.7.1.2
   H2O + 4 Fumarylacetoacetate => Acetoacetate + Fumarate + H+  (cytosol)
   Genes: WP_019597300.1

5. 2-hydroxyhepta-2,4-diene-1,7-dioate isomerase (HHDDI)
   2-Hydroxyhepta-2-4-dienedioate <=> 2-Oxohept-3-ene-1,7-dioate  (cytosol)
   Genes: WP_019598642.1